Organism: Gilliamella bombicola. Proteins placed by automatic annotation (unreviewed entries).

Sub-pathway: (R)-pantoate from 3-methyl-2-oxobutanoate
Step 1 of 2: 3-methyl-2-oxobutanoate hydroxymethyltransferase (EC 2.1.2.11). Genes: panB (GA0061081_10237, A0A1C3ZP40)
  (6R)-5,10-methylene-5,6,7,8-tetrahydrofolate + 3-methyl-2-oxobutanoate + H2O = 2-dehydropantoate + (6S)-5,6,7,8-tetrahydrofolate [RHEA:11824]

Sub-pathway: (R)-pantothenate from (R)-pantoate and beta-alanine
Step 1 of 1: pantoate--beta-alanine ligase (AMP-forming) (EC 6.3.2.1). Genes: panC (GA0061081_10238, A0A1C3ZPU4)
  (R)-pantoate + beta-alanine + ATP = (R)-pantothenate + AMP + diphosphate + H(+) [RHEA:10912]

Pathway: (R)-pantothenate biosynthesis (cofactor biosynthesis) in Gilliamella bombicola.
